Wybutosine-tRNA(Phe) biosynthesis in Aptenodytes patagonicus

Class: tRNA modification. Proteins placed by automatic annotation (unreviewed entries).

Member: tRNA 4-demethylwyosine synthase (AdoMet-dependent) (EC 4.1.3.44). Genes: TYW1 (FQA23_0001374, A0A8J4PDF3)
  N(1)-methylguanosine(37) in tRNA(Phe) + pyruvate + S-adenosyl-L-methionine = 4-demethylwyosine(37) in tRNA(Phe) + 5'-deoxyadenosine + L-methionine + CO2 + H2O [RHEA:36347]
Member: tRNA(Phe) 7-[(3-amino-3-carboxypropyl)-4-demethylwyosine(37)-N(4)]-methyltransferase (EC 2.1.1.282). Genes: FQA23_0006979 (A0A8J4PHN0)
  4-demethyl-7-[(3S)-3-amino-3-carboxypropyl]wyosine(37) in tRNA(Phe) + S-adenosyl-L-methionine = 7-[(3S)-3-amino-3-carboxypropyl]wyosine(37) in tRNA(Phe) + S-adenosyl-L-homocysteine + H(+) [RHEA:36635]
Member: tRNA(Phe) [7-(3-amino-3-carboxypropyl)wyosine(37)-O]-methyltransferase (EC 2.1.1.290); tRNA(Phe) {7-[3-amino-3-(methoxycarbonyl)propyl]wyosine(37)-N}-methoxycarbonyltransferase (EC 2.3.1.231). Genes: Lcmt2 (FQA23_0009284, A0A8J4LAQ8)
  7-[(3S)-3-amino-3-carboxypropyl]wyosine(37) in tRNA(Phe) + S-adenosyl-L-methionine = 7-[(3S)-(3-amino-3-methoxycarbonyl)propyl]wyosine(37) in tRNA(Phe) + S-adenosyl-L-homocysteine [RHEA:36903]
  7-[(3S)-(3-amino-3-methoxycarbonyl)propyl]wyosine(37) in tRNA(Phe) + S-adenosyl-L-methionine + CO2 = wybutosine(37) in tRNA(Phe) + S-adenosyl-L-homocysteine + 2 H(+) [RHEA:37119]
